Carbamoyl phosphate degradation in Lachnoanaerobaculum orale

Class: Metabolic intermediate metabolism. Proteins placed by automatic annotation (unreviewed entries).

Sub-pathway: CO(2) and NH(3) from carbamoyl phosphate
Step 1 of 1: carbamate kinase (EC 2.7.2.2). Genes: arcC (EHW90_01750, A0A3P3Q3I8)
  hydrogencarbonate + NH4(+) + ATP = carbamoyl phosphate + ADP + H2O + H(+) [RHEA:10152]
